# Haloferax sp. S1W

Carbohydrate-active enzymes of this genome, by CAZy family (locus or protein name [GenBank protein]).
Taxonomy ID: 3377110
Lineage: cellular organisms; Archaea; Methanobacteriati; Methanobacteriota; Stenosarchaea group; Halobacteria; Halobacteriales; Haloferacaceae; Haloferax; unclassified Haloferax
Glycoside Hydrolases (GH) in 17 proteins; GlycosylTransferases (GT) in 34 proteins; Carbohydrate Esterases (CE) in 1 proteins; Carbohydrate-Binding Modules (CBM) in 7 proteins

GH3
  ACH9L7_14965 (NagZ) [XJZ18218.1]
GH13
  ACH9L7_10240 [XJZ17329.1]
  ACH9L7_18845 [XJZ20673.1]
  ACH9L7_07655 [XJZ19885.1]
  ACH9L7_03890 (MalA) [XJZ19977.1]
GH13+CBM20
  ACH9L7_10230 [XJZ17327.1]
GH15
  ACH9L7_10205 [XJZ17322.1]
GH15+GH15
  ACH9L7_03885 [XJZ19170.1]
GH31
  ACH9L7_19150 [XJZ20601.1]
GH32
  ACH9L7_14795 [XJZ18187.1]
GH68
  ACH9L7_14800 [XJZ18188.1]
GH77
  ACH9L7_04060 (MalQ) [XJZ19203.1]
GH97+CBM35
  ACH9L7_17085 [XJZ20106.1]
GT2
  ACH9L7_15825 [XJZ18379.1]
  ACH9L7_09125 [XJZ17125.1]
  ACH9L7_17285 (fragment) [XJZ20142.1]
  ACH9L7_09480 [XJZ17190.1]
  ACH9L7_04990 (AglJ) [XJZ19383.1]
  ACH9L7_17280 [XJZ20141.1]
  ACH9L7_04950 (AglG) [XJZ19375.1]
  ACH9L7_11510 [XJZ17567.1]
  ACH9L7_17575 [XJZ20198.1]
  ACH9L7_04500 [XJZ19288.1]
  ACH9L7_18140 [XJZ20557.1]
  ACH9L7_17250 [XJZ20135.1]
  ACH9L7_04955 [XJZ19376.1]
  ACH9L7_18190 [XJZ20567.1]
  ACH9L7_08965 (AglD) [XJZ17094.1]
GT2+GTnc
  ACH9L7_14235 [XJZ18084.1]
GT4
  ACH9L7_08820 [XJZ17065.1]
  ACH9L7_04975 [XJZ19380.1]
  ACH9L7_18150 [XJZ20559.1]
  ACH9L7_05955 (fragment) [XJZ19987.1]
  ACH9L7_06950 [XJZ19752.1]
  ACH9L7_06945 [XJZ19751.1]
  ACH9L7_15795 [XJZ18373.1]
  ACH9L7_17395 [XJZ20164.1]
  ACH9L7_15775 [XJZ18369.1]
  ACH9L7_06330 [XJZ19640.1]
GT20
  ACH9L7_02450 [XJZ18907.1]
GT21
  ACH9L7_19140 [XJZ20599.1]
  ACH9L7_19055 [XJZ20709.1]
  ACH9L7_06445 [XJZ19656.1]
GT66
  ACH9L7_04945 [XJZ19374.1]
GT75
  ACH9L7_03925 [XJZ19177.1]
GTnc
  ACH9L7_15805 [XJZ18375.1]
CE14
  ACH9L7_14975 [XJZ18220.1]
CBM5+GH18
  ACH9L7_14915 [XJZ18209.1]
  ACH9L7_14930 [XJZ18212.1]
  ACH9L7_14925 [XJZ18211.1]
  ACH9L7_14920 [XJZ18210.1]
CBM50
  ACH9L7_18650 [XJZ20464.1]